Molybdopterin biosynthesis in Jannaschia CCS1

Genome GCF_000013565.1 (Alphaproteobacteria); 11 of 12 orthologous groups present.

- ModA, ABC-type molybdate transport system, periplasmic component (COG0725): JANN_RS12500 (WP_011455591.1, 245 aa)
- ModB, ABC-type molybdate transport system, permease component (COG4149): JANN_RS12495 (WP_011455590.1, 233 aa)
- ModC, ABC-type molybdate transport system, ATPase component (COG4148): JANN_RS12490 (WP_011455589.1, 354 aa)
- MoaA, GTP 3',8-cyclase MoaA (COG2896; EC 4.1.99.22): JANN_RS16660 (WP_011456406.1, 345 aa)
- MoaC, Molybdenum cofactor biosynthesis enzyme MoaC (COG0315; EC 4.6.1.17): JANN_RS09515 (WP_011454998.1, 163 aa)
- MoaE, Molybdopterin synthase catalytic subunit MoaE (COG0314; EC 2.8.1.12): JANN_RS19840 (WP_011457030.1, 147 aa)
- MoaD, Molybdopterin synthase sulfur carrier subunit MoaD (COG1977; EC 2.8.1.12): JANN_RS19845 (WP_011457031.1, 81 aa)
- MobA, Molybdopterin-guanine dinucleotide biosynthesis protein A (COG0746; EC 2.7.7.77): JANN_RS02350 (WP_044006236.1, 188 aa)
- ThiF, Molybdopterin biosynthesis adenylyltransferase (COG0476; EC 2.7.7.80): JANN_RS04630 (WP_011454034.1, 350 aa)
- MoeA, Molybdopterin Mo-transferase (COG0303; EC 2.10.1.1): JANN_RS08930 (WP_011454884.1, 333 aa), JANN_RS09510 (WP_011454997.1, 398 aa)
- MoaB, Molybdopterin adenylyltransferase MoaB/MogA (COG0521; EC 2.7.7.75): JANN_RS19755 (WP_011457014.1, 180 aa)
Not found in this genome: MobB (COG1763)
